MapMan bin: Cell cycle organisation > cell cycle control > regulation > transcription factor (DEL)
Species: Physcomitrium patens
Database: MapMan bin assignment (PLAZA 5.0)
Identifier: 13.1.2.3
Parent bin: Cell cycle organisation > cell cycle control > regulation

Genes assigned to this bin (3):
- LOC112273969 (uncharacterized LOC112273969)
- LOC112275367 (uncharacterized LOC112275367)
- LOC112295720 (uncharacterized LOC112295720)
